Protoheme biosynthesis in Chondromyces apiculatus DSM 436

Class: Porphyrin-containing compound metabolism. Proteins placed by automatic annotation (unreviewed entries).

Sub-pathway: protoheme from protoporphyrin-IX
Step 1 of 1: protoporphyrin ferrochelatase (EC 4.98.1.1); coproporphyrin ferrochelatase (EC 4.99.1.9). Genes: CAP_2523 (A0A017THB8)
  heme b + 2 H(+) = protoporphyrin IX + Fe(2+) [RHEA:22584]
  Fe-coproporphyrin III + 2 H(+) = coproporphyrin III + Fe(2+) [RHEA:49572]
